Organism: Elioraea tepida MS-P2, genome GCF_019203965.1 (Alphaproteobacteria); 11 of 16 orthologous groups of one pathway present.

- RsmA, 16S rRNA A1518 and A1519 N6-dimethyltransferase RsmA/KsgA/DIM1 (COG0030; EC 2.1.1.182): KO353_RS08975 (WP_235691767.1, 284 aa)
  adenosine(1518)/adenosine(1519) in 16S rRNA + 4 S-adenosyl-L-methionine = N(6)-dimethyladenosine(1518)/N(6)-dimethyladenosine(1519) in 16S rRNA + 4 S-adenosyl-L-homocysteine + 4 H(+)
- RsmB, 16S rRNA C967 or C1407 C5-methylase, RsmB/RsmF family (COG0144; EC 2.1.1.176): KO353_RS00405 (WP_218285845.1, 440 aa), KO353_RS09705 (WP_235691783.1, 430 aa)
  cytidine(967) in 16S rRNA + S-adenosyl-L-methionine = 5-methylcytidine(967) in 16S rRNA + S-adenosyl-L-homocysteine + H(+)
- RsmD, 16S rRNA G966 N2-methylase RsmD (COG0742; EC 2.1.1.171): KO353_RS06030 (WP_218286813.1, 185 aa)
  guanosine(966) in 16S rRNA + S-adenosyl-L-methionine = N(2)-methylguanosine(966) in 16S rRNA + S-adenosyl-L-homocysteine + H(+)
- RsmE, 16S rRNA U1498 N3-methylase RsmE (COG1385; EC 2.1.1.193): KO353_RS14635 (WP_218285517.1, 250 aa)
  uridine(1498) in 16S rRNA + S-adenosyl-L-methionine = N(3)-methyluridine(1498) in 16S rRNA + S-adenosyl-L-homocysteine + H(+)
- RsmG, 16S rRNA G527 N7-methylase RsmG (COG0357; EC 2.1.1.170): KO353_RS07810 (WP_218287128.1, 196 aa)
  guanosine(527) in 16S rRNA + S-adenosyl-L-methionine = N(7)-methylguanosine(527) in 16S rRNA + S-adenosyl-L-homocysteine
- RmsH, 16S rRNA C1402 N4-methylase RsmH (COG0275; EC 2.1.1.199): KO353_RS04865 (WP_218287266.1, 314 aa)
  cytidine(1402) in 16S rRNA + S-adenosyl-L-methionine = N(4)-methylcytidine(1402) in 16S rRNA + S-adenosyl-L-homocysteine + H(+)
- RsmI, 16S rRNA C1402 (ribose-2'-O) methylase RsmI (COG0313; EC 2.1.1.198): KO353_RS09115 (WP_218284353.1, 305 aa)
  cytidine(1402) in 16S rRNA + S-adenosyl-L-methionine = 2'-O-methylcytidine(1402) in 16S rRNA + S-adenosyl-L-homocysteine + H(+)
- RimM, 16S rRNA maturation factor RimM (COG0806): KO353_RS04510 (WP_218286551.1, 184 aa)
- RsuA, 16S rRNA U516 or 23S rRNA U2605 pseudouridylate synthase RsuA (COG1187; EC 5.4.99.19): KO353_RS06035 (WP_218286814.1, 255 aa)
  uridine(516) in 16S rRNA = pseudouridine(516) in 16S rRNA
- YbeY, 16S rRNA maturation RNase YbeY (COG0319): KO353_RS08020 (WP_235692070.1, 142 aa)
- RlmE, 16S rRNA U1369 methylase RlmE/FtsJ (COG0293): KO353_RS00395 (WP_218287193.1, 231 aa)
Not found in this genome: RsmC (COG2813), IMP4 (COG2136), Nop10 (COG2260), Tsr3 (COG2042), GAR1 (COG3277)

Pathway or system: 16S rRNA modification.
